# Biotin metabolism - Xanthomonas prunicola
KEGG pathway xpr00780
Organism: Xanthomonas prunicola (Prokaryotes > Bacteria > other Gammaproteobacteria > Xanthomonas)
The steps and any description are KEGG's general ones. This genome's genes are matched to them by orthology.
Class: Metabolism > Metabolism of cofactors and vitamins

Biotin (vitamin H or vitamin B7) is the essential cofactor of biotin-dependent carboxylases, such as pyruvate carboxylase and acetyl-CoA carboxylase. Mammals cannot synthesize biotin, while in bacteria, fungi, and plants it is synthesized from pimelate thioester through different pathways. In E. coli and many organisms, pimelate thioester is derived from malonyl-ACP. The pathway starts with the methylation to malonyl-ACP methyl ester, followed by the fatty acid chain elongation cycle to form pimeloyl-ACP methyl ester, which is then demethylated to form pimeloyl-ACP. Pimeloyl-ACP is converted to biotin through the final four steps in the biotin bicyclic ring assembly, which are conserved among biotin-producing organisms. In B. subtilis, biotin is derived from pimeloyl-ACP formed by oxidative cleavage of long-chain acyl-ACPs. Some bacteria synthesize biotin from pimeloyl-CoA derived from pimelate. Biotin is covalently attached to biotin-dependent carboxylase by biotin protein ligase, also known as holocarboxylase synthase in mammals, to form an active holocarboxylase. After degradation of the biotinylated carboxylase into biocytin, it is further degraded by biotinidase to release free biotin, which is recycled in holocarboxylase synthesis. Biotin is catabolized by beta-oxidation of the valeric acid side chain or oxidation of sulfur in the heterocyclic ring.

Biotin biosynthesis, pimeloyl-ACP/CoA => biotin (module M00123, complete in this genome):
(1) Pimeloyl-[acyl-carrier protein] => 8-Amino-7-oxononanoate. Pimeloyl-[acyl-carrier protein] + L-Alanine <=> 8-Amino-7-oxononanoate + Acyl-carrier protein + CO2 (R10124, EC 2.3.1.47). Catalysed by 8-amino-7-oxononanoate synthase: bioF (MUG10_08330).
(2) New starting compound: Pimeloyl-CoA => 8-Amino-7-oxononanoate. Pimeloyl-CoA + L-Alanine <=> 8-Amino-7-oxononanoate + CoA + CO2 (R03210, EC 2.3.1.47). Catalysed by 8-amino-7-oxononanoate synthase: bioF.
(3) 8-Amino-7-oxononanoate => 7,8-Diaminononanoate. S-Adenosyl-L-methionine + 8-Amino-7-oxononanoate <=> S-Adenosyl-4-methylthio-2-oxobutanoate + 7,8-Diaminononanoate (R03231, EC 2.6.1.62). Catalysed by adenosylmethionine---8-amino-7-oxononanoate aminotransferase: bioA (MUG10_16520).
(4) 7,8-Diaminononanoate => Dethiobiotin. ATP + 7,8-Diaminononanoate + CO2 <=> ADP + Orthophosphate + Dethiobiotin (R03182, EC 6.3.3.3). Catalysed by dethiobiotin synthetase: bioD (MUG10_13845).
(5) Dethiobiotin => Biotin. Dethiobiotin + Sulfur donor + 2 S-Adenosyl-L-methionine + 2 e- + 2 H+ <=> Biotin + 2 L-Methionine + 2 5'-Deoxyadenosine (R01078, EC 2.8.1.6). Catalysed by biotin synthase: bioB (MUG10_08325).

Pimeloyl-ACP biosynthesis, BioC-BioH pathway, malonyl-ACP => pimeloyl-ACP (module M00572, partly present):
(1) Malonyl-[acyl-carrier protein] => Malonyl-[acp] methyl ester. S-Adenosyl-L-methionine + Malonyl-[acyl-carrier protein] <=> S-Adenosyl-L-homocysteine + Malonyl-[acp] methyl ester (R09543, EC 2.1.1.197). Catalysed by malonyl-CoA O-methyltransferase: bioC (MUG10_08350), MUG10_00490.
(2) Malonyl-[acp] methyl ester => 3-Ketoglutaryl-[acp] methyl ester. Malonyl-[acp] methyl ester + Malonyl-[acyl-carrier protein] <=> 3-Ketoglutaryl-[acp] methyl ester + CO2 + Acyl-carrier protein (R10115, EC 2.3.1.179, 2.3.1.41). Catalysed by 3-oxoacyl-[acyl-carrier-protein] synthase I: MUG10_11680, fabB (MUG10_13810); 3-oxoacyl-[acyl-carrier-protein] synthase II: fabF (MUG10_04220).
(3) 3-Ketoglutaryl-[acp] methyl ester => 3-Hydroxyglutaryl-[acp] methyl ester. 3-Ketoglutaryl-[acp] methyl ester + NADPH + H+ <=> 3-Hydroxyglutaryl-[acp] methyl ester + NADP+ (R10116, EC 1.1.1.100). Catalysed by 3-oxoacyl-[acyl-carrier protein] reductase: MUG10_08345, fabG (MUG10_11650), fabG (MUG10_04230).
(4) 3-Hydroxyglutaryl-[acp] methyl ester => Enoylglutaryl-[acp] methyl ester. 3-Hydroxyglutaryl-[acp] methyl ester <=> Enoylglutaryl-[acp] methyl ester + H2O (R10117, EC 4.2.1.59). Catalysed by 3-hydroxyacyl-[acyl-carrier-protein] dehydratase: fabZ (MUG10_02655).
(5) Enoylglutaryl-[acp] methyl ester => Glutaryl-[acp] methyl ester. Reaction R10118. No gene is listed for this step.
(6) Glutaryl-[acp] methyl ester => 3-Ketopimeloyl-[acp] methyl ester. Glutaryl-[acp] methyl ester + Malonyl-[acyl-carrier protein] <=> 3-Ketopimeloyl-[acp] methyl ester + CO2 + Acyl-carrier protein (R10119, EC 2.3.1.179, 2.3.1.41). Catalysed by 3-oxoacyl-[acyl-carrier-protein] synthase I: MUG10_11680, fabB; 3-oxoacyl-[acyl-carrier-protein] synthase II: fabF.
(7) 3-Ketopimeloyl-[acp] methyl ester => 3-Hydroxypimeloyl-[acp] methyl ester. 3-Ketopimeloyl-[acp] methyl ester + NADPH + H+ <=> 3-Hydroxypimeloyl-[acp] methyl ester + NADP+ (R10120, EC 1.1.1.100). Catalysed by 3-oxoacyl-[acyl-carrier protein] reductase: MUG10_08345, fabG.
(8) 3-Hydroxypimeloyl-[acp] methyl ester => Enoylpimeloyl-[acp] methyl ester. 3-Hydroxypimeloyl-[acp] methyl ester <=> Enoylpimeloyl-[acp] methyl ester + H2O (R10121, EC 4.2.1.59). Catalysed by 3-hydroxyacyl-[acyl-carrier-protein] dehydratase: fabZ.
(9) Enoylpimeloyl-[acp] methyl ester => Pimeloyl-[acyl-carrier protein] methyl ester. Reaction R10122. No gene is listed for this step.
(10) Pimeloyl-[acyl-carrier protein] methyl ester => Pimeloyl-[acyl-carrier protein]. Pimeloyl-[acyl-carrier protein] methyl ester + H2O <=> Pimeloyl-[acyl-carrier protein] + Methanol (R09725, EC 3.1.1.85). Catalysed by pimeloyl-[acyl-carrier protein] methyl ester esterase: bioH (MUG10_08340).

Further reactions:
  8-Amino-7-(carboxyamino)nonanoate => Dethiobiotin. 8-Amino-7-(carboxyamino)nonanoate + ATP <=> Dethiobiotin + ADP + Orthophosphate (R12934, EC 6.3.3.3). Catalysed by dethiobiotin synthetase: bioD.
  Biotin => Biotinyl-5'-AMP. ATP + Biotin <=> Diphosphate + Biotinyl-5'-AMP (R01074, EC 6.3.4.15). Catalysed by BirA family transcriptional regulator, biotin operon repressor / biotin---[acetyl-CoA-carboxylase] ligase: birA (MUG10_12050).
  Biotinyl-5'-AMP => Holo-[carboxylase]. Biotinyl-5'-AMP + Apo-[carboxylase] <=> AMP + Holo-[carboxylase] (R05145, EC 6.3.4.15). Catalysed by BirA family transcriptional regulator, biotin operon repressor / biotin---[acetyl-CoA-carboxylase] ligase: birA.

Modules complete in this genome:
  Biotin biosynthesis, pimeloyl-ACP/CoA => biotin (M00123)
